Menaquinone biosynthesis in Candidatus Nitrososphaera gargensis Ga9.2

Class: Quinol/quinone metabolism. Proteins placed by automatic annotation (unreviewed entries).

Member: cyclic dehypoxanthinyl futalosine synthase (EC 1.21.98.1). Genes: cofH2 (Ngar_c27060, K0ILR6)
  dehypoxanthine futalosine + S-adenosyl-L-methionine = cyclic dehypoxanthinylfutalosinate + 5'-deoxyadenosine + L-methionine + H(+) [RHEA:33083]
Member: 5,8-dihydroxy-2-naphthoate synthase (EC 4.1.99.29). Genes: mqnD (Ngar_c27110, K0ILR8)
  cyclic dehypoxanthinylfutalosinate = 1,4-dihydroxy-6-naphthoate + dihydroxyacetone [RHEA:33087]
Other members. Genes: menA (Ngar_c16070, K0IFE9)
